A KEGG organism pathway
Organism: Mycolicibacter hiberniae (Prokaryotes > Bacteria > Actinomycetota > Mycolicibacter)
Derived from the reference map by orthology, which does not show that the pathway is active here.

Reactions
N-Acylsphingosine => Sphingosine. N-Acylsphingosine + H2O <=> Fatty acid + Sphingosine (R01494, EC 3.5.1.23). Catalysed by neutral ceramidase: MHIB_14690.
Sphingosine 1-phosphate => Ethanolamine phosphate. Sphingosine 1-phosphate <=> Ethanolamine phosphate + Hexadecenal (R06516, EC 4.1.2.27). Catalysed by sphinganine-1-phosphate aldolase: MHIB_10000.
Dihydroceramide => Sphinganine. Dihydroceramide + H2O <=> Fatty acid + Sphinganine (R06518, EC 3.5.1.23). Catalysed by neutral ceramidase: MHIB_14690.
Sphinganine 1-phosphate => Ethanolamine phosphate. Sphinganine 1-phosphate <=> Ethanolamine phosphate + Hexadecanal (R02464, EC 4.1.2.27). Catalysed by sphinganine-1-phosphate aldolase: MHIB_10000.
Phytoceramide => Phytosphingosine. Phytoceramide + H2O <=> Fatty acid + Phytosphingosine (R06528, EC 3.5.1.23). Catalysed by neutral ceramidase: MHIB_14690.

This pathway is Sphingolipid metabolism - Mycolicibacter hiberniae.
KEGG pathway mhib00600
Class: Metabolism > Lipid metabolism
